# Cellular respiration > oxidative phosphorylation > cytochrome c reductase complex

Organism: Galdieria sulphuraria
Source: MapMan bin assignment (Mercator4 X4, Ensembl Plants 39)

Cellular respiration > oxidative phosphorylation > cytochrome c reductase complex > cytochrome c1 component (1):
Gasu_17710

Cellular respiration > oxidative phosphorylation > cytochrome c reductase complex > MPP-type peptidase component (2):
- Gasu_03610 (mitochondrial processing peptidase)
- Gasu_55770 (mitochondrial processing peptidase)

Cellular respiration > oxidative phosphorylation > cytochrome c reductase complex > Rieske iron-sulphur component (1):
Gasu_59410

Cellular respiration > oxidative phosphorylation > cytochrome c reductase complex > QCR6 component (1):
Gasu_25200

Cellular respiration > oxidative phosphorylation > cytochrome c reductase complex > QCR7 component (1):
- Gasu_47490 (ubiquinol-cytochrome c reductase subunit 7)

Cellular respiration > oxidative phosphorylation > cytochrome c reductase complex > QCR9 component (1):
Gasu_59620

Cellular respiration > oxidative phosphorylation > cytochrome c reductase complex > QCR10 component (1):
- Gasu_21990 (uncharacterized protein)

Identifier: 2.4.3
Parent bin: Cellular respiration > oxidative phosphorylation
Child terms with annotated genes: Cellular respiration > oxidative phosphorylation > cytochrome c reductase complex > cytochrome c1 component (1); Cellular respiration > oxidative phosphorylation > cytochrome c reductase complex > MPP-type peptidase component (2); Cellular respiration > oxidative phosphorylation > cytochrome c reductase complex > Rieske iron-sulphur component (1); Cellular respiration > oxidative phosphorylation > cytochrome c reductase complex > QCR6 component (1); Cellular respiration > oxidative phosphorylation > cytochrome c reductase complex > QCR7 component (1); Cellular respiration > oxidative phosphorylation > cytochrome c reductase complex > QCR9 component (1); Cellular respiration > oxidative phosphorylation > cytochrome c reductase complex > QCR10 component (1)
